# Chromatin organisation > post-translational histone modification > histone acetylation > NuA4 histone acetyltransferase complex > module shared with NuA4/SWR1 complexes > recruitment factor component SWC4

Organism: Dioscorea dumetorum
Source: MapMan bin assignment (PLAZA 5.0)

Genes assigned to this bin (2):
- DDU556G1239
- DDU615G0003

Identifier: 12.3.1.1.5.3
Parent bin: Chromatin organisation > post-translational histone modification > histone acetylation > NuA4 histone acetyltransferase complex > module shared with NuA4/SWR1 complexes
